Organism: Zea mays

Receptors in cell-cell communication lists:
1. A0A3L6E1H9: listed by PlantPhoneDB; from orthologs
2. LOC103633392: listed by PlantPhoneDB; from orthologs

Ligand: A0A317Y6G5